A KEGG organism pathway
Organism: Cyanothece sp. PCC 7425 (Prokaryotes > Bacteria > Cyanobacteriota > Cyanothece)
The steps and any description are KEGG's general ones. This genome's genes are matched to them by orthology.

## Reaction sequence 1
1. Acetyl-CoA <=> Acetyl phosphate. Acetyl-CoA + Orthophosphate <=> CoA + Acetyl phosphate (R00230, EC 2.3.1.8). Catalysed by phosphate acetyltransferase: Cyan7425_4480.
2. Acetyl phosphate <=> Acetate. ATP + Acetate <=> ADP + Acetyl phosphate (R00315, EC 2.7.2.1). Catalysed by acetate kinase: Cyan7425_2207.

## Further reactions
L-Alanine <=> Pyruvate. L-Alanine + NAD+ + H2O <=> Pyruvate + Ammonia + NADH + H+ (R00396, EC 1.4.1.1). Catalysed by alanine dehydrogenase: Cyan7425_1177.

The pathway described above: Taurine and hypotaurine metabolism - Cyanothece sp. PCC 7425
KEGG pathway cyn00430
Class: Metabolism > Metabolism of other amino acids

## Modules complete in this genome
Phosphate acetyltransferase-acetate kinase pathway, acetyl-CoA => acetate (M00579)
